Lipoic acid metabolism - Streptococcus pasteurianus
KEGG pathway stb00785
Organism: Streptococcus pasteurianus (Prokaryotes > Bacteria > Bacilli > Streptococcus)
Derived from the reference map by orthology, which does not show that the pathway is active here.
Class: Metabolism > Metabolism of cofactors and vitamins

Pyruvate oxidation, pyruvate => acetyl-CoA (module M00307, complete in this genome):
1. Pyruvate + Thiamin diphosphate => 2-(alpha-Hydroxyethyl)thiamine diphosphate. Pyruvate + Thiamin diphosphate <=> 2-(alpha-Hydroxyethyl)thiamine diphosphate + CO2 (R00014, EC 1.2.4.1). Catalysed by pyruvate dehydrogenase E1 component subunit alpha: pdhA (SGPB_0741); pyruvate dehydrogenase E1 component subunit beta: pdhB (SGPB_0742).
2. 2-(alpha-Hydroxyethyl)thiamine diphosphate + Enzyme N6-(lipoyl)lysine <=> [Dihydrolipoyllysine-residue acetyltransferase] S-acetyldihydrolipoyllysine + Thiamin diphosphate (R03270, EC 1.2.4.1). Catalysed by pyruvate dehydrogenase E1 component subunit alpha: pdhA; pyruvate dehydrogenase E1 component subunit beta: pdhB.
3. [Dihydrolipoyllysine-residue acetyltransferase] S-acetyldihydrolipoyllysine => Acetyl-CoA + Enzyme N6-(dihydrolipoyl)lysine. Acetyl-CoA + Enzyme N6-(dihydrolipoyl)lysine <=> CoA + [Dihydrolipoyllysine-residue acetyltransferase] S-acetyldihydrolipoyllysine (R02569, EC 2.3.1.12). Catalysed by pyruvate dehydrogenase E2 component (dihydrolipoyllysine-residue acetyltransferase): pdhC (SGPB_0743).
* Alternative to steps 1-3: Pyruvate => Acetyl-CoA. Pyruvate + CoA + NAD+ <=> Acetyl-CoA + CO2 + NADH + H+ (R00209, EC 1.2.1.104). Catalysed by pyruvate dehydrogenase E1 component subunit alpha: pdhA; pyruvate dehydrogenase E1 component subunit beta: pdhB; dihydrolipoyl dehydrogenase: pdhD (SGPB_0744); pyruvate dehydrogenase E2 component (dihydrolipoyllysine-residue acetyltransferase): pdhC.
4. Enzyme N6-(dihydrolipoyl)lysine <=> Enzyme N6-(lipoyl)lysine. Enzyme N6-(dihydrolipoyl)lysine + NAD+ <=> Enzyme N6-(lipoyl)lysine + NADH + H+ (R07618, EC 1.8.1.4). Catalysed by dihydrolipoyl dehydrogenase: pdhD.

Further reactions:
* Dihydrolipoylprotein <=> Lipoylprotein. Dihydrolipoylprotein + NAD+ <=> Lipoylprotein + NADH + H+ (R03815, EC 1.8.1.4). Catalysed by dihydrolipoyl dehydrogenase: pdhD.
* (R)-Lipoate => Lipoyl-AMP. ATP + (R)-Lipoate <=> Diphosphate + Lipoyl-AMP (R07770, EC 6.3.1.20). Catalysed by lipoate---protein ligase: lplA (SGPB_0750).
* Octanoic acid => [Lipoyl-carrier protein E2]-N6-octanoyl-L-lysine. ATP + Octanoic acid + Lipoyl-carrier protein E2 <=> [Lipoyl-carrier protein E2]-N6-octanoyl-L-lysine + AMP + Diphosphate (R12429, EC 6.3.1.20). Catalysed by lipoate---protein ligase: lplA.
* (R)-Lipoate => Lipoylprotein. ATP + (R)-Lipoate + Glycine cleavage system H <=> Lipoylprotein + AMP + Diphosphate (R12433, EC 6.3.1.20). Catalysed by lipoate---protein ligase: lplA.
* Dihydrolipoate => Dihydrolipoyl-AMP. ATP + Dihydrolipoate <=> Dihydrolipoyl-AMP + Diphosphate (R12434). Catalysed by lipoate---protein ligase: lplA.
* (R)-Lipoate => Enzyme N6-(lipoyl)lysine. ATP + (R)-Lipoate + Lipoyl-carrier protein E2 <=> Enzyme N6-(lipoyl)lysine + AMP + Diphosphate (R12449, EC 6.3.1.20). Catalysed by lipoate---protein ligase: lplA.

Modules complete in this genome:
* Pyruvate oxidation, pyruvate => acetyl-CoA (M00307)
